Organism: Punica granatum
Source: MapMan bin assignment (PLAZA 5.0)

Component PnsL1 (1):
PGR142G1118

Component PnsL2/PQL1 (1):
PGR119G1244

Component PnsL3/PQL2 (1):
PGR083G1335

Component PnsL4 (1):
PGR004G2425

Component PnsL5 (1):
PGR119G2335

MapMan bin: Photosynthesis > photophosphorylation > chlororespiration > NADH dehydrogenase-like (NDH) complex > lumen subcomplex L
Identifier: 1.1.8.1.4
Parent bin: Photosynthesis > photophosphorylation > chlororespiration > NADH dehydrogenase-like (NDH) complex
Child terms with annotated genes: Photosynthesis > photophosphorylation > chlororespiration > NADH dehydrogenase-like (NDH) complex > lumen subcomplex L > component PnsL1 (1); Photosynthesis > photophosphorylation > chlororespiration > NADH dehydrogenase-like (NDH) complex > lumen subcomplex L > component PnsL2/PQL1 (1); Photosynthesis > photophosphorylation > chlororespiration > NADH dehydrogenase-like (NDH) complex > lumen subcomplex L > component PnsL3/PQL2 (1); Photosynthesis > photophosphorylation > chlororespiration > NADH dehydrogenase-like (NDH) complex > lumen subcomplex L > component PnsL4 (1); Photosynthesis > photophosphorylation > chlororespiration > NADH dehydrogenase-like (NDH) complex > lumen subcomplex L > component PnsL5 (1)
